RNA processing > RNA modification > mRNA methylation > N6-methyladenosine demethylation
Amborella trichopoda, MapMan bin assignment (PLAZA 5.0)

Identifier: 16.5.8.3
Parent bin: RNA processing > RNA modification > mRNA methylation
Child terms with annotated genes: RNA processing > RNA modification > mRNA methylation > N6-methyladenosine demethylation > demethylase (ALKBH9) (3); RNA processing > RNA modification > mRNA methylation > N6-methyladenosine demethylation > demethylase (ALKBH10) (1)

RNA processing > RNA modification > mRNA methylation > N6-methyladenosine demethylation > demethylase (ALKBH9) (3):
- ATR0584G100
- ATR0315G095
- ATR1101G099

RNA processing > RNA modification > mRNA methylation > N6-methyladenosine demethylation > demethylase (ALKBH10) (1):
ATR0626G147
